L-tryptophan degradation via kynurenine pathway in Melghirimyces thermohalophilus

Class: Amino-acid degradation. Proteins placed by automatic annotation (unreviewed entries).

Sub-pathway: L-kynurenine from L-tryptophan
Step 1 of 2: tryptophan 2,3-dioxygenase (EC 1.13.11.11). Genes: kynA (SAMN04488112_103100, A0A1G6IYG5)
  L-tryptophan + O2 = N-formyl-L-kynurenine [RHEA:24536]
Step 2 of 2: arylformamidase (EC 3.5.1.9). Genes: kynB (SAMN04488112_103102, A0A1G6IYM8)
  N-formyl-L-kynurenine + H2O = L-kynurenine + formate + H(+) [RHEA:13009]
